Pathway: Homologous recombination - Sphaerospermopsis torques-reginae
KEGG pathway stoq03440
Organism: Sphaerospermopsis torques-reginae (Prokaryotes > Bacteria > Cyanobacteriota > Sphaerospermopsis)
Derived from the reference map by orthology, which does not show that the pathway is active here.
Only part of this genome's gene assignments is listed here.
Class: Genetic Information Processing > Replication and repair

[Genes]
  K2F26_18620: polyribonucleotide nucleotidyltransferase [K00962; EC 2.7.7.8]
  ruvC (K2F26_00135): crossover junction endodeoxyribonuclease RuvC [K01159; EC 3.1.21.10]
  dnaB (K2F26_09075): replicative DNA helicase [K02314; EC 5.6.2.3]
  dnaG (K2F26_20045): DNA primase [K02316; EC 2.7.7.101]
  polA (K2F26_10340): DNA polymerase I [K02335; EC 2.7.7.7]
  K2F26_01370: trans-splicing intein-formed DNA polymerase III subunit alpha C-terminal partner DnaE-C [K02337; EC 2.7.7.7]
  K2F26_17005: DNA polymerase III subunit alpha [K02337; EC 2.7.7.7]
  dnaN (K2F26_03240): DNA polymerase III subunit beta [K02338; EC 2.7.7.7]
  holA (K2F26_04960): DNA polymerase III subunit delta [K02340; EC 2.7.7.7]
  holB (K2F26_15170): DNA polymerase III subunit delta' [K02341; EC 2.7.7.7]
  K2F26_01570: 3'-5' exonuclease [K02342; EC 2.7.7.7]
  K2F26_03900: DNA polymerase III subunit gamma/tau [K02343; EC 2.7.7.7]
  ruvB (K2F26_09290): Holliday junction branch migration DNA helicase RuvB [K03551; EC 5.6.2.4]
  recA (K2F26_18145): recombination protein RecA [K03553]
  recO (K2F26_23125): DNA repair protein RecO (recombination protein O) [K03584]
  recF (K2F26_10170): DNA replication and repair protein RecF [K03629]
  recN (K2F26_22975): DNA repair protein RecN (Recombination protein N) [K03631]
  K2F26_05835: ATP-dependent DNA helicase [K03654; EC 5.6.2.4]
  recQ (K2F26_15545): DNA helicase RecQ [K03654; EC 5.6.2.4]
  recG (K2F26_11415): ATP-dependent DNA helicase RecG [K03655; EC 5.6.2.4]
  K2F26_14155: putative DNA binding domain-containing protein [K03655; EC 5.6.2.4]
  K2F26_20190: ATP-dependent helicase [K03657; EC 5.6.2.4]
  pcrA (K2F26_20445): DNA helicase PcrA [K03657; EC 5.6.2.4]
  priA (K2F26_06030): primosomal protein N' [K04066; EC 5.6.2.4]
  recR (K2F26_08960): recombination protein RecR [K06187]
  recJ (K2F26_02965): single-stranded-DNA-specific exonuclease [K07462; EC 3.1.-.-]
  recJ (K2F26_20145): single-stranded-DNA-specific exonuclease [K07462; EC 3.1.-.-]
